S-adenosyl-L-methionine biosynthesis in Pogona vitticeps

Class: Amino-acid biosynthesis. Proteins placed by automatic annotation (unreviewed entries).

Sub-pathway: S-adenosyl-L-methionine from L-methionine
Step 1 of 1: methionine adenosyltransferase (EC 2.5.1.6). Genes: LOC110070311 (A0A6J0SEZ3), LOC110072146 (A0A6J0SHU8), MAT1A (A0A6J0UFF2)
  L-methionine + ATP + H2O = S-adenosyl-L-methionine + phosphate + diphosphate [RHEA:21080]

Not placed at a step:
Other members. Genes: MAT2B (A0A6J0UW74)
